Pathway: Sphingolipid metabolism - Vibrio tapetis subsp. tapetis
KEGG pathway vta00600
Organism: Vibrio tapetis subsp. tapetis (Prokaryotes > Bacteria > other Gammaproteobacteria > Vibrio)
Projected from a reference pathway through KEGG orthologs, so not all of it need apply to this organism.
Class: Metabolism > Lipid metabolism

## Reactions
  Digalactosylceramide => Galactosylceramide. Digalactosylceramide + H2O <=> Galactosylceramide + D-Galactose (R04019, EC 3.2.1.22). Catalysed by alpha-galactosidase: B1203.
  Lactosylceramide => Glucosylceramide. Lactosylceramide + H2O <=> Glucosylceramide + D-Galactose (R03355, EC 3.2.1.23). Catalysed by beta-galactosidase: lacZ (A1515).
  Gangliotriaosylceramide-II3 sulfate => Lactosylceramide sulfate. Gangliotriaosylceramide-II3 sulfate + H2O <=> Lactosylceramide sulfate + N-Acetyl-D-galactosamine (R12963, EC 3.2.1.52). Catalysed by hexosaminidase: exo_I (A1620).
  Globoside => alpha-D-Galactosyl-(1->4)-beta-D-galactosyl-(1->4)-beta-D-glucosyl-(1<->1)-ceramide. alpha-D-Galactosyl-(1->4)-beta-D-galactosyl-(1->4)-beta-D-glucosyl-(1<->1)-ceramide + N-Acetyl-D-galactosamine <=> Globoside + H2O (R04184, EC 3.2.1.52). Catalysed by hexosaminidase: exo_I.
  alpha-D-Galactosyl-(1->4)-beta-D-galactosyl-(1->4)-beta-D-glucosyl-(1<->1)-ceramide => Lactosylceramide. alpha-D-Galactosyl-(1->4)-beta-D-galactosyl-(1->4)-beta-D-glucosyl-(1<->1)-ceramide + H2O <=> D-Galactose + Lactosylceramide (R03618, EC 3.2.1.22). Catalysed by alpha-galactosidase: B1203.
  N-Acetyl-D-galactosaminyl-(N-acetylneuraminyl)-D-galactosyl-D-glucosylceramide => GM3. N-Acetyl-D-galactosaminyl-(N-acetylneuraminyl)-D-galactosyl-D-glucosylceramide + H2O <=> GM3 + N-Acetyl-D-galactosamine (R04586, EC 3.2.1.52). Catalysed by hexosaminidase: exo_I.
  GA2 => Lactosylceramide. GA2 + H2O <=> Lactosylceramide + N-Acetyl-D-galactosamine (R03492, EC 3.2.1.52). Catalysed by hexosaminidase: exo_I.
